Pathway: Methane metabolism - Candidatus Mycosynbacter amalyticus
KEGG pathway mama00680
Organism: Candidatus Mycosynbacter amalyticus (Prokaryotes > Bacteria > Bacteria incertae sedis > Mycosynbacter)
Projected from a reference pathway through KEGG orthologs, so not all of it need apply to this organism.
Only part of this genome's gene assignments is listed here.
Class: Metabolism > Energy metabolism

Reactions
  Glycine => L-Serine. 5,10-Methylenetetrahydrofolate + Glycine + H2O <=> Tetrahydrofolate + L-Serine (R00945, EC 2.1.2.1). Catalysed by glycine hydroxymethyltransferase: GII36_04650.
  L-Serine => 5,10-Methylenetetrahydromethanopterin. L-Serine + 5,6,7,8-Tetrahydromethanopterin <=> 5,10-Methylenetetrahydromethanopterin + Glycine + H2O (R09099, EC 2.1.2.1). Catalysed by glycine hydroxymethyltransferase: GII36_04650.
